CDP-diacylglycerol biosynthesis in Acidiphilium multivorum AIU301

Class: Phospholipid metabolism. Proteins placed by automatic annotation (unreviewed entries).

Sub-pathway: CDP-diacylglycerol from sn-glycerol 3-phosphate
Step 3 of 3: phosphatidate cytidylyltransferase (EC 2.7.7.41). Genes: cdsA (ACMV_28810, F0J487)
  a 1,2-diacyl-sn-glycero-3-phosphate + CTP + H(+) = a CDP-1,2-diacyl-sn-glycerol + diphosphate [RHEA:16229]
